ZNF626: predicted functional interactions
Reactome functional interaction network. Organism: Homo sapiens.

ZNF626 has a predicted functional interaction (classifier score) with BNC2 (0.89), LIN54 (0.88), VEZF1 (0.89), ZBTB41 (0.88), ZFP3 (0.91), ZFP41 (0.89), ZFP57 (0.89), ZFP69 (0.89), ZIM3 (0.89), ZKSCAN8 (0.89), ZNF10 (0.89), ZNF100 (0.89), ZNF101 (0.89), ZNF124 (0.89), ZNF135 (0.89), ZNF14 (0.89), ZNF140 (0.89), ZNF154 (0.90), ZNF169 (0.91), ZNF180 (0.89), ZNF181 (0.89), ZNF19 (0.89), ZNF20 (0.89), ZNF208 (0.89), ZNF213 (0.89), ZNF221 (0.89), ZNF225 (0.89), ZNF248 (0.88), ZNF25 (0.89), ZNF253 (0.88), ZNF264 (0.90), ZNF266 (0.89), ZNF275 (0.89), ZNF284 (0.88), ZNF287 (0.89), ZNF319 (0.89), ZNF32 (0.89), ZNF322 (0.88), ZNF337 (0.89), ZNF341 (0.89), ZNF343 (0.91), ZNF347 (0.89), ZNF362 (0.89), ZNF383 (0.90), ZNF391 (0.88), ZNF396 (0.89), ZNF398 (0.89), ZNF404 (0.89), ZNF408 (0.89), ZNF425 (0.89), ZNF429 (0.89), ZNF43 (0.89), ZNF433 (0.91), ZNF439 (0.91), ZNF44 (0.89), ZNF440 (0.91), ZNF441 (0.89), ZNF442 (0.89), ZNF443 (0.91), ZNF446 (0.88), ZNF471 (0.88), ZNF483 (0.89), ZNF485 (0.89), ZNF486 (0.93), ZNF491 (0.91), ZNF497 (0.89), ZNF500 (0.89), ZNF517 (0.89), ZNF529 (0.89), ZNF534 (0.89), ZNF550 (0.89), ZNF554 (0.91), ZNF555 (0.88), ZNF556 (0.89), ZNF557 (0.91), ZNF558 (0.91), ZNF559 (0.89), ZNF560 (0.89), ZNF563 (0.88), ZNF566 (0.89), ZNF568 (0.91), ZNF57 (0.89), ZNF575 (0.89), ZNF581 (0.89), ZNF582 (0.91), ZNF584 (0.89), ZNF596 (0.89), ZNF599 (0.88), ZNF611 (0.89), ZNF614 (0.89), ZNF615 (0.89), ZNF619 (0.88), ZNF620 (0.90), ZNF621 (0.89), ZNF625 (0.89), ZNF627 (0.88), ZNF646 (0.89), ZNF648 (0.89), ZNF653 (0.89), ZNF664 (0.89), ZNF669 (0.91), ZNF670 (0.89), ZNF674 (0.88), ZNF677 (0.92), ZNF682 (0.89), ZNF683 (0.89), ZNF684 (0.89), ZNF69 (0.91), ZNF696 (0.89), ZNF697 (0.89), ZNF70 (0.89), ZNF700 (0.89), ZNF701 (0.89), ZNF705A (0.89), ZNF705G (0.89), ZNF708 (0.89), ZNF709 (0.89), ZNF713 (0.89), ZNF726 (0.89), ZNF737 (0.89), ZNF749 (0.89), ZNF75A (0.89), ZNF76 (0.89), ZNF764 (0.89), ZNF765 (0.89), ZNF768 (0.89), ZNF77 (0.89), ZNF777 (0.89), ZNF778 (0.91), ZNF785 (0.88), ZNF786 (0.89), ZNF79 (0.89), ZNF791 (0.89), ZNF799 (0.89), ZNF80 (0.89), ZNF808 (0.89), ZNF823 (0.88), ZNF829 (0.89), ZNF844 (0.88), ZNF846 (0.89), ZNF875 (0.88), ZNF878 (0.89), ZNF883 (0.89), ZNF891 (0.89), ZSCAN2 (0.89), ZSCAN20 (0.89), ZSCAN23 (0.89), ZSCAN25 (0.89), ZSCAN30 (0.88), ZSCAN31 (0.89).
ZNF626 has a predicted functional interaction (classifier score) with ZSCAN4 (0.91).